Glutathione metabolism in Paeniclostridium sordellii W2946
Subsystem of AGORA2 Paeniclostridium sordellii W2946, a genome-scale metabolic model of Paeniclostridium sordellii W2946, version 2.01. It holds 4 reactions and 8 genes.
Reactions are grouped by the subsystem they have in other AGORA2 strains.

1. (5-Glutamyl)-peptide:amino-acid 5-glutamyltransferase, EC 2.3.2.2
   L-3-Cyanoalanine + L-glutamate + H+ ⇌ gamma-Glutamyl-beta-cyanoalanine + H2O  (cytoplasm)
   Genes: Paeniclostridium_sordellii_W2946__.RAST.CDS.763

2. (5-Glutamyl)-peptide:amino-acid 5-glutamyltransferase, EC 2.3.2.2
   L-3-Cyanoalanine + L-glutamate + 2 H+ → gamma-Glutamyl-3-aminopropiononitrile + CO2 + H2O  (cytoplasm)
   Genes: Paeniclostridium_sordellii_W2946__.RAST.CDS.763

3. Alanyl Aminopeptidase (Cys-Gly), EC 3.4.11.1, 3.4.11.2, 3.4.11.23, 3.4.13.-, 3.4.13.18
   L-cysteinylglycine + H2O → L-cysteine + Glycine  (cytoplasm)
   Genes: Paeniclostridium_sordellii_W2946__.RAST.CDS.1477 or Paeniclostridium_sordellii_W2946__.RAST.CDS.2268 or Paeniclostridium_sordellii_W2946__.RAST.CDS.2017 or Paeniclostridium_sordellii_W2946__.RAST.CDS.563 or Paeniclostridium_sordellii_W2946__.RAST.CDS.2571 or Paeniclostridium_sordellii_W2946__.RAST.CDS.3016 or Paeniclostridium_sordellii_W2946__.RAST.CDS.816

4. Gamma-glutamyltransferase, EC 2.3.2.2
   L-cysteinylglycine + L-glutamate → Reduced glutathione + H2O  (cytoplasm)
   Genes: Paeniclostridium_sordellii_W2946__.RAST.CDS.763